One subsystem of Hypericibacter-adhaerens (paromita98/RECONSTRUCTION-OF-GENOME-SCALE-METABOLIC-MODEL), a genome-scale metabolic model of Hypericibacter adhaerens: 5 reactions and 2 genes.

1. ATP:sulfate adenylyltransferase, EC 2.7.7.4
   ATP + Sulfate <=> PPi + APS  (cytosol)
   Genes: NZ_CP042582_1_3098062_3096227 and NZ_CP042582_1_3098901_3098113

2. AMP,sulfite:thioredoxin-disulfide oxidoreductase(adenosine-5'-phosphosulfate-forming), EC 1.8.4.10
   APS + trdrd => H+ + AMP + Sulfite + trdox  (cytosol)

3. hydrogen-sulfide:NADP+ oxidoreductase, EC 1.8.1.2
   3 H+ + 3 NADPH + Sulfite => 3 H2O + 3 NADP + H2S  (cytosol)

4. Hydrogen selenide:NADP+ oxidoreductase, EC 1.8.1.2
   3 H2O + 4 NADP + Selenide <=> 2 H+ + 4 NADPH + Selenite  (cytosol)

5. ATP:selenate adenylyltransferase, EC 2.7.7.4
   ATP + Selenate => PPi + H+ + Adenylylselenate  (cytosol)
   Genes: NZ_CP042582_1_3098062_3096227 and NZ_CP042582_1_3098901_3098113

Genes: NZ_CP042582_1_3098062_3096227, NZ_CP042582_1_3098901_3098113

Subsystem: assimilatory sulfate reduction III